# Nitrotoluene degradation - Agrobacterium fabrum
KEGG pathway atu00633
Organism: Agrobacterium fabrum (Prokaryotes > Bacteria > Alphaproteobacteria > Agrobacterium)
Derived from the reference map by orthology, which does not show that the pathway is active here.
Class: Metabolism > Xenobiotics biodegradation and metabolism

Reactions:
Trinitrotoluene => 4-Hydroxylamino-2,6-dinitrotoluene. Trinitrotoluene + 2 NADPH + 2 H+ <=> 4-Hydroxylamino-2,6-dinitrotoluene + 2 NADP+ + H2O (R08014, EC 1.-.-.-). Catalysed by N-ethylmaleimide reductase: Atu5445, Atu2188.
Trinitrotoluene => 4-Hydroxylamino-2,6-dinitrotoluene. Trinitrotoluene + 2 NADH + 2 H+ <=> 4-Hydroxylamino-2,6-dinitrotoluene + 2 NAD+ + H2O (R08017, EC 1.-.-.-). Catalysed by N-ethylmaleimide reductase: Atu5445, Atu2188.
Trinitrotoluene => 2-Hydroxylamino-4,6-dinitrotoluene. Trinitrotoluene + 2 NADH + 2 H+ <=> 2-Hydroxylamino-4,6-dinitrotoluene + 2 NAD+ + H2O (R08042, EC 1.-.-.-). Catalysed by N-ethylmaleimide reductase: Atu5445, Atu2188.
